Organism: Physcomitrium patens
Source: MapMan bin assignment (MapMan 3, cosmoss V1.6)

Genes assigned to this bin (6):
Pp1s83_116V6.1, Pp1s101_74V6.2, Pp1s221_49V6.1, Pp1s335_31V6.2, Pp1s335_31V6.1, Pp1s101_74V6.1

MapMan bin: protein > synthesis > ribosomal protein > eukaryotic > 60S subunit > L27
Identifier: 29.2.1.2.2.27
Parent bin: protein > synthesis > ribosomal protein > eukaryotic > 60S subunit
